A KEGG organism pathway
Organism: Klebsiella sp. CTHL.F3a (Prokaryotes > Bacteria > Enterobacteria > Klebsiella)
Derived from the reference map by orthology, which does not show that the pathway is active here.

[Reaction sequence 1]
1) L-Aspartate => 4-Phospho-L-aspartate. ATP + L-Aspartate <=> ADP + 4-Phospho-L-aspartate (R00480, EC 2.7.2.4). Catalysed by aspartate kinase: lysC (K7H21_26195); bifunctional aspartokinase / homoserine dehydrogenase 1: thrA (K7H21_23980); bifunctional aspartokinase / homoserine dehydrogenase 2: K7H21_27285.
2) 4-Phospho-L-aspartate => L-Aspartate 4-semialdehyde. L-Aspartate 4-semialdehyde + Orthophosphate + NADP+ <=> 4-Phospho-L-aspartate + NADPH + H+ (R02291, EC 1.2.1.11). Catalysed by aspartate-semialdehyde dehydrogenase: asd (K7H21_01760).
3) L-Aspartate 4-semialdehyde <=> L-Homoserine. L-Homoserine + NAD+ <=> L-Aspartate 4-semialdehyde + NADH + H+ (R01773, EC 1.1.1.3). Catalysed by bifunctional aspartokinase / homoserine dehydrogenase 1: thrA; bifunctional aspartokinase / homoserine dehydrogenase 2: K7H21_27285. Alternatively: L-Homoserine + NADP+ <=> L-Aspartate 4-semialdehyde + NADPH + H+ (R01775, EC 1.1.1.3). Catalysed by bifunctional aspartokinase / homoserine dehydrogenase 1: thrA; bifunctional aspartokinase / homoserine dehydrogenase 2: K7H21_27285.
4) L-Homoserine => O-Phospho-L-homoserine. ATP + L-Homoserine <=> ADP + O-Phospho-L-homoserine (R01771, EC 2.7.1.39). Catalysed by homoserine kinase: thrB (K7H21_23975).
5) O-Phospho-L-homoserine => L-Threonine. O-Phospho-L-homoserine + H2O <=> L-Threonine + Orthophosphate (R01466, EC 4.2.3.1). Catalysed by threonine synthase: thrC (K7H21_23970).

[Reaction sequence 2]
1) 3-Phospho-D-glycerate <=> 3-Phosphonooxypyruvate. 3-Phospho-D-glycerate + NAD+ <=> 3-Phosphonooxypyruvate + NADH + H+ (R01513, EC 1.1.1.95). Catalysed by D-3-phosphoglycerate dehydrogenase / 2-oxoglutarate reductase: K7H21_01460, serA (K7H21_04135), K7H21_14740, K7H21_20180.
2) 3-Phosphonooxypyruvate <=> O-Phospho-L-serine. O-Phospho-L-serine + 2-Oxoglutarate <=> 3-Phosphonooxypyruvate + L-Glutamate (R04173, EC 2.6.1.52). Catalysed by phosphoserine aminotransferase: serC (K7H21_18130).
3) O-Phospho-L-serine => L-Serine. O-Phospho-L-serine + H2O <=> L-Serine + Orthophosphate (R00582, EC 3.1.3.3). Catalysed by phosphoserine phosphatase: serB (K7H21_24065).

[Reaction sequence 3]
1) Choline => Betaine aldehyde. Choline + Acceptor <=> Betaine aldehyde + Reduced acceptor (R01025, EC 1.1.99.1). Catalysed by choline dehydrogenase: betA (K7H21_20440).
2) Betaine aldehyde => Betaine. Betaine aldehyde + NAD+ + H2O <=> Betaine + NADH + 2 H+ (R02565, EC 1.2.1.8). Catalysed by betaine-aldehyde dehydrogenase: betB (K7H21_20435). Alternatively: Betaine aldehyde + NADP+ + H2O <=> Betaine + NADPH + 2 H+ (R02566, EC 1.2.1.8). Catalysed by betaine-aldehyde dehydrogenase: betB.

[Reaction sequence 4]
1) Glycine + Lipoylprotein <=> [Protein]-S8-aminomethyldihydrolipoyllysine + CO2 (R03425, EC 1.4.4.2). Catalysed by glycine cleavage system P protein (glycine dehydrogenase): gcvP (K7H21_04185).
2) [Protein]-S8-aminomethyldihydrolipoyllysine + Tetrahydrofolate <=> Dihydrolipoylprotein + 5,10-Methylenetetrahydrofolate + Ammonia (R04125, EC 2.1.2.10). Catalysed by glycine cleavage system T protein (aminomethyltransferase): gcvT (K7H21_04175).
3) Dihydrolipoylprotein => Lipoylprotein. Dihydrolipoylprotein + NAD+ <=> Lipoylprotein + NADH + H+ (R03815, EC 1.8.1.4). Catalysed by dihydrolipoyl dehydrogenase: lpdA (K7H21_14185), lpdA (K7H21_23340).
4) From the substrate of step 2: Glycine + Tetrahydrofolate => Ammonia + 5,10-Methylenetetrahydrofolate. Glycine + Tetrahydrofolate + NAD+ <=> 5,10-Methylenetetrahydrofolate + Ammonia + CO2 + NADH + H+ (R01221, EC 1.4.1.27). Catalysed by glycine cleavage system P protein (glycine dehydrogenase): gcvP; dihydrolipoyl dehydrogenase: lpdA; glycine cleavage system T protein (aminomethyltransferase): gcvT; glycine cleavage system H protein: gcvH (K7H21_04180).

[Reaction sequence 5]
1) L-Serine + L-Homocysteine => L-Cystathionine. L-Serine + L-Homocysteine <=> L-Cystathionine + H2O (R01290, EC 4.2.1.22). Catalysed by cystathionine beta-synthase: K7H21_03760.
2) L-Cystathionine <=> L-Cysteine. L-Cystathionine + H2O <=> L-Cysteine + Ammonia + 2-Oxobutanoate (R01001, EC 4.4.1.1). Catalysed by cystathionine gamma-lyase: K7H21_03755, K7H21_11975.

[Further reactions]
* L-Aspartate 4-semialdehyde => L-2,4-Diaminobutanoate. L-Glutamate + L-Aspartate 4-semialdehyde <=> 2-Oxoglutarate + L-2,4-Diaminobutanoate (R06977, EC 2.6.1.76). Catalysed by diaminobutyrate-2-oxoglutarate transaminase: K7H21_14065.
* Glycine <=> L-Serine. 5,10-Methylenetetrahydrofolate + Glycine + H2O <=> Tetrahydrofolate + L-Serine (R00945, EC 2.1.2.1). Catalysed by glycine hydroxymethyltransferase: K7H21_07075.
* L-Serine => Pyruvate. L-Serine <=> Pyruvate + Ammonia (R00220, EC 4.3.1.17, 4.3.1.19). Catalysed by L-serine dehydratase: K7H21_05385, sdaA (K7H21_10860), K7H21_14295; threonine dehydratase: ilvA (K7H21_27075).
* L-2,4-Diaminobutanoate => 1,3-Diaminopropane. L-2,4-Diaminobutanoate <=> 1,3-Diaminopropane + CO2 (R07650, EC 4.1.1.86). Catalysed by L-2,4-diaminobutyrate decarboxylase: K7H21_14060.
* L-Threonine <=> Glycine. L-Threonine <=> Glycine + Acetaldehyde (R00751, EC 4.1.2.48). Catalysed by threonine aldolase: ltaE (K7H21_18360).
* Glycine <=> L-2-Amino-3-oxobutanoic acid. Acetyl-CoA + Glycine <=> CoA + L-2-Amino-3-oxobutanoic acid (R00371, EC 2.3.1.29). Catalysed by glycine C-acetyltransferase: kbl (K7H21_00730).
* Aminoacetone => Methylglyoxal. Aminoacetone + H2O + Oxygen <=> Methylglyoxal + Ammonia + Hydrogen peroxide (R02529, EC 1.4.3.21). Catalysed by primary-amine oxidase: tynA (K7H21_13145).
* Glycine <=> L-Allothreonine. L-Allothreonine <=> Glycine + Acetaldehyde (R06171, EC 4.1.2.48). Catalysed by threonine aldolase: ltaE.
* L-Allothreonine => L-2-Amino-3-oxobutanoic acid. L-Allothreonine + NADP+ <=> L-2-Amino-3-oxobutanoic acid + NADPH + H+ (R10851, EC 1.1.1.381). Catalysed by 3-hydroxy acid dehydrogenase / malonic semialdehyde reductase: ydfG (K7H21_13025).
* L-Threonine => 2-Oxobutanoate. L-Threonine <=> 2-Oxobutanoate + Ammonia (R00996, EC 4.3.1.19). Catalysed by threonine dehydratase: ilvA.
* L-Threonine => L-2-Amino-3-oxobutanoic acid. L-Threonine + NAD+ <=> L-2-Amino-3-oxobutanoic acid + NADH + H+ (R01465, EC 1.1.1.103). Catalysed by threonine 3-dehydrogenase: tdh (K7H21_00735).
* L-Serine <=> D-Serine (R00589, EC 5.1.1.10). Catalysed by amino-acid racemase: K7H21_04900.
* D-Serine <=> Pyruvate. D-Serine <=> Pyruvate + Ammonia (R00221, EC 4.3.1.18). Catalysed by D-serine dehydratase: dsdA (K7H21_00140).
* L-Serine => L-Cysteine. L-Serine + Hydrogen sulfide <=> L-Cysteine + H2O (R00891, EC 4.2.1.22). Catalysed by cystathionine beta-synthase: K7H21_03760.
* L-Serine => Phosphatidylserine. CDP-diacylglycerol + L-Serine <=> CMP + Phosphatidylserine (R01800, EC 2.7.8.8). Catalysed by CDP-diacylglycerol---serine O-phosphatidyltransferase: pssA (K7H21_06895).
* L-Serine => L-Tryptophan. L-Serine + Indoleglycerol phosphate <=> L-Tryptophan + D-Glyceraldehyde 3-phosphate + H2O (R02722, EC 4.2.1.20). Catalysed by tryptophan synthase alpha chain: trpA (K7H21_16220); tryptophan synthase beta chain: trpB (K7H21_16215).
* D-Glycerate <=> Hydroxypyruvate. D-Glycerate + NAD+ <=> Hydroxypyruvate + NADH + H+ (R01388, EC 1.1.1.81). Catalysed by glyoxylate/hydroxypyruvate/2-ketogluconate reductase: ghrB (K7H21_01030); glyoxylate/hydroxypyruvate reductase: K7H21_06370, ghrA (K7H21_17125).
* D-Glycerate <=> Hydroxypyruvate. D-Glycerate + NADP+ <=> Hydroxypyruvate + NADPH + H+ (R01392, EC 1.1.1.79, 1.1.1.81). Catalysed by glyoxylate/hydroxypyruvate/2-ketogluconate reductase: ghrB; glyoxylate/hydroxypyruvate reductase: K7H21_06370, ghrA.
* D-Glycerate => 2-Phospho-D-glycerate. D-Glycerate + ATP <=> 2-Phospho-D-glycerate + ADP (R08572, EC 2.7.1.165). Catalysed by glycerate 2-kinase: garK (K7H21_03155), K7H21_04550, K7H21_05440, glxK (K7H21_21275).
* 2-Phospho-D-glycerate <=> 3-Phospho-D-glycerate (R01518, EC 5.4.2.11, 5.4.2.12). Catalysed by 2,3-bisphosphoglycerate-dependent phosphoglycerate mutase: gpmA (K7H21_19400); 2,3-bisphosphoglycerate-independent phosphoglycerate mutase: gpmM (K7H21_00755); 2,3-bisphosphoglycerate-dependent phosphoglycerate mutase: gpmB (K7H21_24030).

Name of this pathway: Glycine, serine and threonine metabolism - Klebsiella sp. CTHL.F3a
KEGG pathway klc00260
Class: Metabolism > Amino acid metabolism

[Modules complete in this genome]
* Serine biosynthesis, glycerate-3P => serine (M00020)
* Cysteine biosynthesis, homocysteine + serine => cysteine (M00338)
* Threonine biosynthesis, aspartate => homoserine => threonine (M00018)
* Betaine biosynthesis, choline => betaine (M00555)
* Glycine cleavage system (M00621)
